Protein glycosylation in Nonomuraea wenchangensis

Class: Protein modification. Proteins placed by automatic annotation (unreviewed entries).

Other members. Genes: SAMN05421811_10974 (A0A1I0KQ27), SAMN05421811_10976 (A0A1I0KQK9)
